Hydrogen sulfide biosynthesis in Hyphomonas pacifica

Class: Sulfur metabolism. Proteins placed by automatic annotation (unreviewed entries).

Sub-pathway: sulfite from sulfate
Step 1 of 3: sulfate adenylyltransferase (EC 2.7.7.4). Genes: cysD (HY3_02145, A0A062U1K8)
  sulfate + ATP + H(+) = adenosine 5'-phosphosulfate + diphosphate [RHEA:18133]
Step 1 of 3: sulfate adenylyltransferase (EC 2.7.7.4); adenylyl-sulfate kinase (EC 2.7.1.25). Genes: cysN (HY3_02150, A0A062TQD5)
  sulfate + ATP + H(+) = adenosine 5'-phosphosulfate + diphosphate [RHEA:18133]
  adenosine 5'-phosphosulfate + ATP = 3'-phosphoadenylyl sulfate + ADP + H(+) [RHEA:24152]
